# Taurine and hypotaurine metabolism - Drosophila yakuba
KEGG pathway dya00430
Organism: Drosophila yakuba (Eukaryotes > Animals > Insects > Diptera)
The steps and any description are KEGG's general ones. This genome's genes are matched to them by orthology.
Class: Metabolism > Metabolism of other amino acids

Reactions
- L-Cysteine => 3-Sulfino-L-alanine. L-Cysteine + Oxygen <=> 3-Sulfino-L-alanine (R00893, EC 1.13.11.20). Catalysed by cysteine dioxygenase: Dyak_GE13903.
- L-Cysteate => Taurine. L-Cysteate <=> Taurine + CO2 (R01682, EC 4.1.1.15, 4.1.1.29). Catalysed by glutamate decarboxylase: Dyak_GE20651; sulfinoalanine decarboxylase / aspartate 1-decarboxylase: Dyak_GE18686, Dyak_GE19668, Dyak_GE23006.
- Taurine => 5-L-Glutamyl-taurine. (5-L-Glutamyl)-peptide + Taurine <=> Peptide + 5-L-Glutamyl-taurine (R01687, EC 2.3.2.2). Catalysed by gamma-glutamyltranspeptidase / glutathione hydrolase / leukotriene-C4 hydrolase: Dyak_GE11521, Dyak_GE15517, Dyak_GE16728, Dyak_GE17630.
- 3-Sulfino-L-alanine => Hypotaurine. 3-Sulfino-L-alanine <=> Hypotaurine + CO2 (R02466, EC 4.1.1.15, 4.1.1.29). Catalysed by glutamate decarboxylase: Dyak_GE20651; sulfinoalanine decarboxylase / aspartate 1-decarboxylase: Dyak_GE18686, Dyak_GE19668, Dyak_GE23006.
- Cysteamine => Hypotaurine. Cysteamine + Oxygen <=> Hypotaurine (R02467, EC 1.13.11.19). Catalysed by cysteamine dioxygenase: Dyak_GE20374.
